D-alanine biosynthesis in Chimaeribacter californicus

Class: Amino-acid biosynthesis. Proteins placed by automatic annotation (unreviewed entries).

Sub-pathway: D-alanine from L-alanine
Step 1 of 1: alanine racemase (EC 5.1.1.1). Genes: alr (CYR55_21145, A0A2N5DVL4), alr (CYR55_13520, A0A2N5E3L9)
  L-alanine = D-alanine [RHEA:20249]
